MapMan bin: Chromatin organisation > nucleosome remodeling > other chromatin remodeling activities > Rad54-like group
Species: Aquilegia oxysepala
Database: MapMan bin assignment (PLAZA 5.0)
Identifier: 12.4.8.1
Parent bin: Chromatin organisation > nucleosome remodeling > other chromatin remodeling activities
Child terms with annotated genes: Chromatin organisation > nucleosome remodeling > other chromatin remodeling activities > Rad54-like group > chromatin remodeling factor (RAD54) (1); Chromatin organisation > nucleosome remodeling > other chromatin remodeling activities > Rad54-like group > chromatin remodeling factor (ATRX) (1)

Chromatin organisation > nucleosome remodeling > other chromatin remodeling activities > Rad54-like group > chromatin remodeling factor (RAD54) (1):
Aqoxy5G01249

Chromatin organisation > nucleosome remodeling > other chromatin remodeling activities > Rad54-like group > chromatin remodeling factor (ATRX) (1):
Aqoxy5G00143
